# Exopolysaccharide biosynthesis - Salegentibacter sp. T436
KEGG pathway salt00543
Organism: Salegentibacter sp. T436 (Prokaryotes > Bacteria > Bacteroidota > Salegentibacter)
Projected from a reference pathway through KEGG orthologs, so not all of it need apply to this organism.
Only part of this genome's gene assignments is listed here.
Class: Metabolism > Glycan biosynthesis and metabolism

[Genes]
- AO058_12110: serine acetyltransferase [K00640; EC 2.3.1.30]
- AO058_00330: hypothetical protein [K02851; EC 2.7.8.33, 2.7.8.35]
